Clusters of the STRING functional association network
Organism: Sorghum bicolor

Mixed, incl. Zeta toxin, and Cysteine alpha-hairpin motif superfamily: A0A1B6PAM0, A0A1B6QG65, C5WTH9_SORBI, C5XTG7_SORBI, C5YT69_SORBI, C5Z0S8_SORBI
Mixed, incl. TMEM33/Pom33 family, and Protein DEHYDRATION-INDUCED 19: A0A194YS62, A0A1B6P705, A0A1B6PRX8, A0A1B6QH22, A0A1W0VYT8, A0A1Z5R218, A0A1Z5RLA2, C5WRY9_SORBI, C5WXW8_SORBI, C5X4S5_SORBI, C5XF38_SORBI, C5XLL3_SORBI, C5XPJ3_SORBI, C5XZ10_SORBI, C5YIY3_SORBI, C5YPM5_SORBI, C5YWX8_SORBI, C5YZ33_SORBI, C5Z176_SORBI, C5Z533_SORBI
Mixed, incl. HR-like lesion-inducer, and Tetraspani, plant: A0A1B6P705, A0A1B6PRX8, A0A1Z5RLA2, C5WRY9_SORBI, C5WXW8_SORBI, C5XLL3_SORBI, C5YIY3_SORBI, C5YZ33_SORBI, C5Z176_SORBI, C5Z533_SORBI
Mixed, incl. Zeta toxin, and Tetraspani, plant: A0A1B6PRX8, A0A1Z5RLA2, C5XLL3_SORBI, C5YZ33_SORBI, C5Z176_SORBI
U5 snRNP, and U5 snRNA binding: A0A1B6Q970, A0A1B6QNL9, A0A1W0VRL2, A0A1Z5RK87, C5WSV0_SORBI, C5XDY9_SORBI, C5XMR4_SORBI, C5XWD2_SORBI, C5YCD9_SORBI, C5Z5Q8_SORBI
Protein DEHYDRATION-INDUCED 19, and PAM2-containing protein CID1/CID2: A0A194YS62, A0A1Z5R218, C5X4S5_SORBI, C5XPJ3_SORBI, C5YPM5_SORBI
Protein kinase inhibitor, and WAT1-related protein: C5WV19_SORBI, C5WYI5_SORBI, C5XMI4_SORBI, C5Y4K3_SORBI, C5Z6F1_SORBI
U4 snRNP, and Small nuclear ribonucleoprotein F: A0A1Z5RK87, C5XDY9_SORBI, C5XMR4_SORBI, C5XWD2_SORBI, C5YCD9_SORBI
Mixed, incl. Domain of unknown function (DUF4535), and Complex1_LYR-like: A0A194YIU9, A0A1B6PFJ9, A0A1B6Q167, A0A1Z5R0M0, A0A1Z5R353, A0A1Z5R3H8, A0A1Z5S6J9, A0A1Z5S9G0, C5WT15_SORBI, C5X8D9_SORBI, C5XDJ0_SORBI, C5XGV2_SORBI, C5XNM4_SORBI, C5Y163_SORBI, C5Y1D1_SORBI, C5YGZ7_SORBI, C5YJA8_SORBI, C5YN76_SORBI, C5YRT3_SORBI, C5YZ31_SORBI
Mixed, incl. Domain of unknown function (DUF4535), and tRNA dihydrouridine synthesis: A0A1B6PFJ9, A0A1B6Q167, A0A1Z5R353, A0A1Z5R3H8, A0A1Z5S6J9, C5WT15_SORBI, C5X8D9_SORBI, C5XDJ0_SORBI, C5XGV2_SORBI, C5XNM4_SORBI, C5Y163_SORBI, C5YGZ7_SORBI, C5YJA8_SORBI, C5YRT3_SORBI
Mixed, incl. tRNA dihydrouridine synthesis, and Heat shock protein DnaJ, cysteine-rich domain superfamily: A0A1B6Q167, A0A1Z5R353, C5WT15_SORBI, C5X8D9_SORBI, C5XGV2_SORBI, C5YJA8_SORBI, C5YRT3_SORBI
Mixed, incl. Response to photooxidative stress, and Protein of unknown function DUF674: A0A194YL54, A0A194YQY2, A0A1B6PF22, A0A1B6Q1N7, A0A1B6Q1R9, SORBI_3K024800, A0A1W0VTJ9, A0A1W0VUI5, A0A1W0VVZ4, A0A1W0W1I0, A0A1W0W3Z9, A0A1Z5R0E8, A0A1Z5R1G3, A0A1Z5R826, A0A1Z5R841, A0A1Z5R8Y9, A0A1Z5RER6, A0A1Z5RGJ8, A0A1Z5RGX4, A0A1Z5RJ60, A0A1Z5RJD9, A0A1Z5RJK0, C5X3F2_SORBI, C5X6Z9_SORBI, C5X754_SORBI, C5X755_SORBI, C5X757_SORBI, C5X959_SORBI, C5XPB2_SORBI, C5XPB7_SORBI, C5Y3G4_SORBI, C5Y5F0_SORBI, C5Y5F1_SORBI, C5Y6Y2_SORBI, C5YBR0_SORBI, C5YC56_SORBI, C5YN30_SORBI, C5YQK1_SORBI, C5YU60_SORBI
Mixed, incl. Response to photooxidative stress, and Protein of unknown function DUF674: A0A194YQY2, A0A1B6PF22, A0A1B6Q1N7, A0A1B6Q1R9, A0A1W0VTJ9, A0A1W0VUI5, A0A1W0W1I0, A0A1Z5R0E8, A0A1Z5R826, A0A1Z5R841, A0A1Z5R8Y9, A0A1Z5RER6, A0A1Z5RGJ8, A0A1Z5RGX4, A0A1Z5RJ60, A0A1Z5RJD9, A0A1Z5RJK0, C5X3F2_SORBI, C5X754_SORBI, C5X755_SORBI, C5X757_SORBI, C5X959_SORBI, C5XPB7_SORBI, C5Y3G4_SORBI, C5Y5F0_SORBI, C5Y5F1_SORBI, C5Y6Y2_SORBI, C5YBR0_SORBI, C5YC56_SORBI, C5YN30_SORBI, C5YQK1_SORBI, C5YU60_SORBI
Mixed, incl. Response to photooxidative stress, and Protein of unknown function DUF674: A0A194YQY2, A0A1B6PF22, A0A1B6Q1N7, A0A1B6Q1R9, A0A1W0VTJ9, A0A1W0W1I0, A0A1Z5R0E8, A0A1Z5R826, A0A1Z5R841, A0A1Z5R8Y9, A0A1Z5RGJ8, A0A1Z5RGX4, A0A1Z5RJ60, A0A1Z5RJD9, A0A1Z5RJK0, C5X3F2_SORBI, C5X755_SORBI, C5X757_SORBI, C5X959_SORBI, C5XPB7_SORBI, C5Y3G4_SORBI, C5Y5F0_SORBI, C5Y5F1_SORBI, C5Y6Y2_SORBI, C5YN30_SORBI, C5YQK1_SORBI, C5YU60_SORBI
Mixed, incl. Response to photooxidative stress, and Aspartic acid proteinase inhibitor: A0A194YQY2, A0A1B6PF22, A0A1B6Q1R9, A0A1W0W1I0, A0A1Z5RGX4, A0A1Z5RJ60, A0A1Z5RJD9, C5X3F2_SORBI, C5X755_SORBI, C5X959_SORBI, C5YQK1_SORBI, C5YU60_SORBI
Response to photooxidative stress, and Protein of unknown function (DUF295): A0A1B6PF22, A0A1W0W1I0, A0A1Z5RGX4, A0A1Z5RJ60, A0A1Z5RJD9, C5YQK1_SORBI, C5YU60_SORBI
Mixed, incl. Aspartic acid proteinase inhibitor, and Protein of unknown function DUF1639: A0A194YQY2, A0A1B6Q1R9, C5X3F2_SORBI, C5X755_SORBI, C5X959_SORBI
Mixed, incl. Response to photooxidative stress, and Sesquiterpene synthase activity: A0A1B6Q1N7, A0A1Z5R0E8, A0A1Z5R826, A0A1Z5R841, A0A1Z5R8Y9, A0A1Z5RGJ8, A0A1Z5RJK0, C5Y3G4_SORBI, C5Y5F0_SORBI, C5Y5F1_SORBI, C5Y6Y2_SORBI, C5YN30_SORBI
Mixed, incl. Sesquiterpene synthase activity, and Response to photooxidative stress: A0A1B6Q1N7, A0A1Z5R841, A0A1Z5R8Y9, A0A1Z5RGJ8, A0A1Z5RJK0, C5Y5F0_SORBI, C5Y6Y2_SORBI
Protein of unknown function DUF674, and Response to photooxidative stress: A0A1Z5R0E8, A0A1Z5R826, C5Y3G4_SORBI, C5Y5F1_SORBI, C5YN30_SORBI
Protein of unknown function DUF674, and Response to photooxidative stress: A0A1W0VUI5, A0A1Z5RER6, C5X754_SORBI, C5YBR0_SORBI, C5YC56_SORBI
Mixed, incl. Response to photooxidative stress, and Shugoshin, plant: SORBI_3K010100, A0A194YND6, A0A1B6P613, A0A1B6PCD8, A0A1B6PFA9, A0A1B6PJE9, A0A1B6PJI8, A0A1B6Q127, A0A1B6QKI4, A0A1B6QN97, A0A1W0VRD0, A0A1W0VRG4, A0A1W0W003, A0A1W0W024, A0A1Z5RBJ0, A0A1Z5RF44, A0A1Z5RFM5, C5WMG2_SORBI, C5WQD0_SORBI, C5WSR7_SORBI, C5WXX7_SORBI, C5XK08_SORBI, C5XQU3_SORBI, C5XUW3_SORBI, C5Y152_SORBI, C5Y4W6_SORBI, C5YC62_SORBI, C5YHZ9_SORBI, C5YVW4_SORBI, C5YVY6_SORBI, C5Z5N9_SORBI
Mixed, incl. Response to photooxidative stress, and Shugoshin, plant: A0A1B6P613, A0A1B6PFA9, A0A1B6PJI8, A0A1B6Q127, A0A1B6QKI4, A0A1B6QN97, A0A1W0VRG4, A0A1Z5RBJ0, A0A1Z5RF44, A0A1Z5RFM5, C5WQD0_SORBI, C5XUW3_SORBI, C5Y4W6_SORBI, C5YC62_SORBI, C5YHZ9_SORBI, C5YVY6_SORBI
Mixed, incl. Shugoshin, plant, and Transmembrane protein At4g13530-like: A0A1B6Q127, A0A1B6QKI4, A0A1W0VRG4, A0A1Z5RBJ0, A0A1Z5RF44, C5WQD0_SORBI, C5XUW3_SORBI, C5Y4W6_SORBI, C5YC62_SORBI, C5YVY6_SORBI
Mixed, incl. Shugoshin, plant, and Protein of unknown function (DUF1645): A0A1B6QKI4, A0A1Z5RBJ0, C5WQD0_SORBI, C5Y4W6_SORBI, C5YVY6_SORBI
Mostly uncharacterized, incl. Zinc finger protein GIS3/ZFP5/ZFP6, and Protein of unknown function (DUF677): SORBI_3K010100, A0A194YND6, A0A1B6PCD8, A0A1B6PJE9, A0A1W0VRD0, A0A1W0W003, A0A1W0W024, C5WMG2_SORBI, C5WSR7_SORBI, C5WXX7_SORBI, C5XK08_SORBI, C5XQU3_SORBI, C5Y152_SORBI, C5YVW4_SORBI, C5Z5N9_SORBI
Mixed, incl. Zinc finger protein GIS3/ZFP5/ZFP6, and Cold-regulated 413 protein: SORBI_3K010100, A0A194YND6, A0A1B6PCD8, A0A1B6PJE9, C5WMG2_SORBI, C5XK08_SORBI, C5XQU3_SORBI, C5Y152_SORBI, C5YVW4_SORBI, C5Z5N9_SORBI
Mixed, incl. Fructose-bisphosphate aldolase activity, and Response to photooxidative stress: A0A1B6PJE9, C5WMG2_SORBI, C5XK08_SORBI, C5Y152_SORBI, C5Z5N9_SORBI
Mixed, incl. Protein of unknown function (DUF677), and Primary amine oxidase activity: A0A1W0VRD0, A0A1W0W003, A0A1W0W024, C5WSR7_SORBI, C5WXX7_SORBI
Mixed, incl. Protein of unknown function DUF674, and Protein-bilin linkage: A0A194YHP3, A0A1B6PPV2, A0A1B6Q1N2, A0A1B6Q1N3, A0A1B6Q1N4, A0A1B6Q1Q3, A0A1B6Q1V2, A0A1W0VW04, A0A1Z5RH40, A0A1Z5RIE5, A0A1Z5RNA0, C5X460_SORBI, C5XPB8_SORBI, C5XUW1_SORBI, C5YLC5_SORBI, SB32H17.15
Protein-bilin linkage, and Protein of unknown function DUF674: A0A1B6PPV2, A0A1B6Q1N4, A0A1B6Q1Q3, A0A1B6Q1V2, A0A1Z5RH40, A0A1Z5RIE5, A0A1Z5RNA0, C5X460_SORBI, C5XPB8_SORBI, C5XUW1_SORBI
SF3A3 domain, and Splicing factor 3B subunit 1: C5WQ64_SORBI, C5XGI9_SORBI, C5XGS1_SORBI, C5XKG3_SORBI, C5Y9P9_SORBI
Protein-bilin linkage, and Protein of unknown function DUF674: A0A1B6Q1Q3, A0A1B6Q1V2, A0A1Z5RH40, A0A1Z5RIE5, C5X460_SORBI
Mixed, incl. FAM175 family, and 5-adenylylsulfate reductase-like 5/7: A0A1B6PAR4, A0A1Z5R8T7, C5XH64_SORBI, C5YPE8_SORBI, C5Z3L1_SORBI
Mostly uncharacterized, incl. Cytochrome c oxidase subunit VII, and Protein of unknown function DUF761, plant: A0A194YQS5, A0A1B6P6K3, A0A1B6P800, A0A1B6PEJ7, A0A1B6PIK6, A0A1B6PJ46, A0A1B6PRS6, A0A1B6PSX1, A0A1B6QBI5, A0A1B6QC19, A0A1B6QPR3, A0A1W0W0D7, A0A1W0W7K4, A0A1Z5R8L5, A0A1Z5RQF1, A0A1Z5S4B8, A0A1Z5S9L0, C5WM36_SORBI, C5WPP4_SORBI, C5WSD5_SORBI, C5WZU5_SORBI, C5X2K5_SORBI, C5X7Q8_SORBI, C5X8P1_SORBI, C5XCG8_SORBI, C5XIV2_SORBI, C5XSB4_SORBI, C5XTR4_SORBI, C5XTT1_SORBI, C5XUD9_SORBI, C5XWT2_SORBI, C5Y0T3_SORBI, C5YG24_SORBI, C5YQ93_SORBI, C5YRM4_SORBI, C5YUG0_SORBI, C5YUU5_SORBI, C5YZ82_SORBI, C5YZ94_SORBI, C5Z0F1_SORBI, C5Z919_SORBI
Mostly uncharacterized, incl. Cytochrome c oxidase subunit VII, and Protein response to low sulfur: A0A194YQS5, A0A1B6P6K3, A0A1B6PEJ7, A0A1B6PIK6, A0A1B6PJ46, A0A1B6QBI5, A0A1B6QC19, A0A1W0W0D7, A0A1W0W7K4, A0A1Z5R8L5, A0A1Z5S9L0, C5WM36_SORBI, C5WSD5_SORBI, C5X2K5_SORBI, C5X7Q8_SORBI, C5X8P1_SORBI, C5XCG8_SORBI, C5XTR4_SORBI, C5XTT1_SORBI, C5XUD9_SORBI, C5YG24_SORBI, C5YQ93_SORBI, C5YRM4_SORBI, C5YUG0_SORBI, C5YZ82_SORBI, C5YZ94_SORBI, C5Z0F1_SORBI, C5Z919_SORBI
Mixed, incl. Cytochrome c oxidase subunit VII, and Domain of unknown function DUF1995: A0A1B6PJ46, A0A1B6QC19, A0A1W0W7K4, A0A1Z5S9L0, C5WM36_SORBI, C5WSD5_SORBI, C5X2K5_SORBI, C5X7Q8_SORBI, C5YQ93_SORBI, C5YRM4_SORBI, C5YZ82_SORBI, C5Z0F1_SORBI, C5Z919_SORBI
Mixed, incl. Cytochrome c oxidase subunit VII, and Domain of unknown function DUF1995: A0A1B6QC19, A0A1Z5S9L0, C5X2K5_SORBI, C5X7Q8_SORBI, C5YQ93_SORBI, C5YZ82_SORBI, C5Z0F1_SORBI
Mostly uncharacterized, incl. Protein response to low sulfur, and Cytochrome c oxidase subunit VII: A0A194YQS5, A0A1B6P6K3, A0A1B6PEJ7, A0A1B6PIK6, A0A1B6QBI5, A0A1W0W0D7, C5X8P1_SORBI, C5XTT1_SORBI, C5YG24_SORBI, C5YUG0_SORBI, C5YZ94_SORBI
Mixed, incl. Protein response to low sulfur, and Cytochrome c oxidase subunit VII: A0A1B6PIK6, A0A1W0W0D7, C5X8P1_SORBI, C5XTT1_SORBI, C5YUG0_SORBI, C5YZ94_SORBI
